Terpenoid backbone biosynthesis - Wallemia mellicola
KEGG pathway wse00900
Organism: Wallemia mellicola (Eukaryotes > Fungi > Basidiomycetes > Wallemiomycetes)
The steps and any description are KEGG's general ones. This genome's genes are matched to them by orthology.
Class: Metabolism > Metabolism of terpenoids and polyketides

Terpenoids, also known as isoprenoids, are a large class of natural products consisting of isoprene (C5) units. There are two biosynthetic pathways, the mevalonate pathway and the non-mevalonate pathway or the MEP/DOXP pathway, for the terpenoid building blocks: isopentenyl diphosphate (IPP) and dimethylallyl diphosphate (DMAPP). The action of prenyltransferases then generates higher-order building blocks: geranyl diphosphate (GPP), farsenyl diphosphate (FPP), and geranylgeranyl diphosphate (GGPP), which are the precursors of monoterpenoids (C10), sesquiterpenoids (C15), and diterpenoids (C20), respectively. Condensation of these building blocks gives rise to the precursors of sterols (C30) and carotenoids (C40). The MEP/DOXP pathway is absent in higher animals and fungi, but in green plants the MEP/DOXP and mevalonate pathways co-exist in separate cellular compartments. The MEP/DOXP pathway, operating in the plastids, is responsible for the formation of essential oil monoterpenes and linalyl acetate, some sesquiterpenes, diterpenes, and carotenoids and phytol. The mevalonate pathway, operating in the cytosol, gives rise to triterpenes, sterols, and most sesquiterpenes.

C10-C20 isoprenoid biosynthesis, non-plant eukaryotes (module M00367, complete in this genome):
1) Dimethylallyl diphosphate + Isopentenyl diphosphate => Geranyl diphosphate. Dimethylallyl diphosphate + Isopentenyl diphosphate <=> Diphosphate + Geranyl diphosphate (R01658, EC 2.5.1.1). Catalysed by farnesyl diphosphate synthase: WALSEDRAFT_21043; geranylgeranyl diphosphate synthase, type III: WALSEDRAFT_59548.
2) Geranyl diphosphate + Isopentenyl diphosphate => trans,trans-Farnesyl diphosphate. Geranyl diphosphate + Isopentenyl diphosphate <=> Diphosphate + trans,trans-Farnesyl diphosphate (R02003, EC 2.5.1.10). Catalysed by farnesyl diphosphate synthase: WALSEDRAFT_21043; geranylgeranyl diphosphate synthase, type III: WALSEDRAFT_59548.
3) trans,trans-Farnesyl diphosphate + Isopentenyl diphosphate => Geranylgeranyl diphosphate. trans,trans-Farnesyl diphosphate + Isopentenyl diphosphate <=> Diphosphate + Geranylgeranyl diphosphate (R02061, EC 2.5.1.29). Catalysed by geranylgeranyl diphosphate synthase, type III: WALSEDRAFT_59548.

C5 isoprenoid biosynthesis, mevalonate pathway (module M00095, partly present):
1) Acetyl-CoA <=> Acetoacetyl-CoA. 2 Acetyl-CoA <=> CoA + Acetoacetyl-CoA (R00238, EC 2.3.1.9). Catalysed by acetyl-CoA C-acetyltransferase: WALSEDRAFT_32865.
2) Acetoacetyl-CoA + Acetyl-CoA => (S)-3-Hydroxy-3-methylglutaryl-CoA. (S)-3-Hydroxy-3-methylglutaryl-CoA + CoA <=> Acetyl-CoA + H2O + Acetoacetyl-CoA (R01978, EC 2.3.3.10). Catalysed by hydroxymethylglutaryl-CoA synthase: WALSEDRAFT_33362.
3) (S)-3-Hydroxy-3-methylglutaryl-CoA => (R)-Mevalonate. (R)-Mevalonate + CoA + 2 NADP+ <=> (S)-3-Hydroxy-3-methylglutaryl-CoA + 2 NADPH + 2 H+ (R02082, EC 1.1.1.34). Catalysed by hydroxymethylglutaryl-CoA reductase (NADPH): WALSEDRAFT_27329.
4) (R)-Mevalonate => (R)-5-Phosphomevalonate. Reaction R02245. No gene is listed for this step.
5) (R)-5-Phosphomevalonate => (R)-5-Diphosphomevalonate. ATP + (R)-5-Phosphomevalonate <=> ADP + (R)-5-Diphosphomevalonate (R03245, EC 2.7.4.2). Catalysed by phosphomevalonate kinase: WALSEDRAFT_20133.
6) (R)-5-Diphosphomevalonate => Isopentenyl diphosphate. ATP + (R)-5-Diphosphomevalonate <=> ADP + Orthophosphate + Isopentenyl diphosphate + CO2 (R01121, EC 4.1.1.33). Catalysed by diphosphomevalonate decarboxylase: WALSEDRAFT_40592.
7) Isopentenyl diphosphate <=> Dimethylallyl diphosphate (R01123, EC 5.3.3.2). Catalysed by isopentenyl-diphosphate Delta-isomerase: WALSEDRAFT_60718.

Further reactions:
- trans,trans-Farnesyl diphosphate => ditrans,polycis-Polyprenyl diphosphate. trans,trans-Farnesyl diphosphate + n Isopentenyl diphosphate <=> ditrans,polycis-Polyprenyl diphosphate + n Diphosphate (R05556, EC 2.5.1.87). Catalysed by ditrans,polycis-polyprenyl diphosphate synthase: WALSEDRAFT_46780; dehydrodolichyl diphosphate syntase complex subunit NUS1: WALSEDRAFT_27553.
- trans,trans-Farnesyl diphosphate => all-trans-Hexaprenyl diphosphate. trans,trans-Farnesyl diphosphate + 3 Isopentenyl diphosphate <=> all-trans-Hexaprenyl diphosphate + 3 Diphosphate (R09245, EC 2.5.1.83). Catalysed by hexaprenyl diphosphate synthase: WALSEDRAFT_59360.
- trans,trans-Farnesyl diphosphate => S-Farnesyl protein. trans,trans-Farnesyl diphosphate + Protein-cysteine <=> S-Farnesyl protein + Diphosphate (R09844, EC 2.5.1.58). Catalysed by protein farnesyltransferase subunit beta: WALSEDRAFT_60563; protein farnesyltransferase/geranylgeranyltransferase type-1 subunit alpha: WALSEDRAFT_44367.
- S-Farnesyl protein => Protein C-terminal S-farnesyl-L-cysteine. S-Farnesyl protein + H2O <=> Protein C-terminal S-farnesyl-L-cysteine + Peptide (R09845, EC 3.4.24.84, 3.4.22.-). Catalysed by intramembrane prenyl-peptidase: WALSEDRAFT_61414.
- Protein C-terminal S-farnesyl-L-cysteine => Protein C-terminal S-farnesyl-L-cysteine methyl ester. S-Adenosyl-L-methionine + Protein C-terminal S-farnesyl-L-cysteine <=> S-Adenosyl-L-homocysteine + Protein C-terminal S-farnesyl-L-cysteine methyl ester (R04496, EC 2.1.1.100). Catalysed by protein-S-isoprenylcysteine O-methyltransferase: WALSEDRAFT_35025.
- Farnesylcysteine => 2-trans,6-trans-Farnesal. Farnesylcysteine + Oxygen + H2O <=> 2-trans,6-trans-Farnesal + L-Cysteine + Hydrogen peroxide (R09562, EC 1.8.3.5, 1.8.3.6). Catalysed by prenylcysteine oxidase / farnesylcysteine lyase: WALSEDRAFT_33355.
- Geranylgeranyl diphosphate => all-trans-Hexaprenyl diphosphate. Geranylgeranyl diphosphate + 2 Isopentenyl diphosphate <=> all-trans-Hexaprenyl diphosphate + 2 Diphosphate (R09246, EC 2.5.1.82). Catalysed by hexaprenyl diphosphate synthase: WALSEDRAFT_59360.

Compounds on the reference map, across all species:
Pyruvate; Acetyl-CoA; D-Glyceraldehyde 3-phosphate; Isopentenyl diphosphate; Dimethylallyl diphosphate; Acetoacetyl-CoA; Geranyl diphosphate; Geranylgeranyl diphosphate; (S)-3-Hydroxy-3-methylglutaryl-CoA; (R)-Mevalonate; trans,trans-Farnesyl diphosphate; (R)-5-Phosphomevalonate; (2E,6E)-Farnesol; (R)-5-Diphosphomevalonate; all-trans-Hexaprenyl diphosphate; cis-1,4-Polyisoprene; 2-trans,6-trans-Farnesal; all-trans-Nonaprenyl diphosphate; all-trans-Octaprenyl diphosphate; all-trans-Heptaprenyl diphosphate; Protein C-terminal S-farnesyl-L-cysteine; di-trans,poly-cis-Undecaprenyl diphosphate; Protein C-terminal S-farnesyl-L-cysteine methyl ester; Phytyl diphosphate; ditrans,polycis-Polyprenyl diphosphate; Polyprenol; 2-C-Methyl-D-erythritol 4-phosphate; 4-(Cytidine 5'-diphospho)-2-C-methyl-D-erythritol; 2-Phospho-4-(cytidine 5'-diphospho)-2-C-methyl-D-erythritol; 1-Deoxy-D-xylulose 5-phosphate; 2-C-Methyl-D-erythritol 2,4-cyclodiphosphate; 1-Hydroxy-2-methyl-2-butenyl 4-diphosphate; Isoprene; 2-cis,6-trans-Farnesyl diphosphate; all-trans-Decaprenyl diphosphate; trans,octacis-Decaprenyl diphosphate; Farnesylcysteine; 2-cis,6-cis-Farnesyl diphosphate; tritrans,heptacis-Undecaprenyl diphosphate; trans,polycis-Polyprenyl diphosphate; S-Farnesyl protein; trans,trans-Farnesyl phosphate; Isopentenyl phosphate; (R)-Mevalonate 3-phosphate; (R)-Mevalonate 3,5-bisphosphate; trans-Anhydromevalonate 5-phosphate

Modules complete in this genome:
- C10-C20 isoprenoid biosynthesis, non-plant eukaryotes (M00367)

Related pathways:
- Glycolysis / Gluconeogenesis; Steroid biosynthesis; Ubiquinone and other terpenoid-quinone biosynthesis; Cysteine and methionine metabolism; N-Glycan biosynthesis; Sesquiterpenoid and triterpenoid biosynthesis
